Glycine biosynthesis in Listeria cornellensis FSL F6-0969

Class: Amino-acid biosynthesis. Proteins placed by automatic annotation (unreviewed entries).

Sub-pathway: glycine from L-serine
Step 1 of 1: glycine hydroxymethyltransferase (EC 2.1.2.1). Genes: glyA (PCORN_00705, W7C9W6)
  (6R)-5,10-methylene-5,6,7,8-tetrahydrofolate + glycine + H2O = (6S)-5,6,7,8-tetrahydrofolate + L-serine [RHEA:15481]
